L-homocysteine biosynthesis in Aspergillus bertholletiae

Class: Amino-acid biosynthesis. Proteins placed by automatic annotation (unreviewed entries).

Sub-pathway: L-homocysteine from S-adenosyl-L-homocysteine
Step 1 of 1: adenosylhomocysteinase (EC 3.13.2.1). Genes: BDV26DRAFT_275582 (A0A5N7AS16)
  S-adenosyl-L-homocysteine + H2O = L-homocysteine + adenosine [RHEA:21708]
